Organism: Caedimonas varicaedens. Proteins placed by automatic annotation (unreviewed entries).

Other members. Genes: lspA (Cva_01155, A0A0K8ME64)

Pathway: lipoprotein biosynthesis (signal peptide cleavage) (protein modification) in Caedimonas varicaedens.
